D-Amino acid metabolism - Stutzerimonas balearica
KEGG pathway pbm00470
Organism: Stutzerimonas balearica (Prokaryotes > Bacteria > other Gammaproteobacteria > Stutzerimonas)
Genes are placed on KEGG's reference pathway by orthology. The organism may not use every step.
Class: Metabolism > Metabolism of other amino acids

Reactions
  L-Alanine <=> D-Alanine (R00401, EC 5.1.1.1). Catalysed by alanine racemase: alr (CL52_03475).
  D-Alanine => D-Alanyl-D-alanine. ATP + 2 D-Alanine <=> ADP + Orthophosphate + D-Alanyl-D-alanine (R01150, EC 6.3.2.4). Catalysed by D-alanine-D-alanine ligase: CL52_15950.
  D-Glutamine => D-Glutamate. D-Glutamine + H2O <=> D-Glutamate + Ammonia (R01579, EC 3.5.1.2). Catalysed by glutaminase: CL52_19765.
  D-Glutamate => UDP-N-acetylmuramoyl-L-alanyl-D-glutamate. ATP + UDP-N-acetylmuramoyl-L-alanine + D-Glutamate <=> ADP + Orthophosphate + UDP-N-acetylmuramoyl-L-alanyl-D-glutamate (R02783, EC 6.3.2.9). Catalysed by UDP-N-acetylmuramoylalanine--D-glutamate ligase: murD (CL52_15970).
  L-Glutamate <=> D-Glutamate (R00260, EC 5.1.1.3). Catalysed by glutamate racemase: CL52_05160.
  D-Phenylalanine => Phenylpyruvate. D-Phenylalanine + H2O + Quinone <=> Phenylpyruvate + Ammonia + Hydroquinone (R01374, EC 1.4.5.1). Catalysed by D-amino-acid dehydrogenase: CL52_02230, CL52_20285.
  LL-2,6-Diaminoheptanedioate <=> meso-2,6-Diaminoheptanedioate (R02735, EC 5.1.1.7). Catalysed by diaminopimelate epimerase: CL52_02360.
  meso-2,6-Diaminoheptanedioate => L-Lysine. meso-2,6-Diaminoheptanedioate <=> L-Lysine + CO2 (R00451, EC 4.1.1.20). Catalysed by diaminopimelate decarboxylase: CL52_02365, CL52_19365.
